Organism: Oryza glumaepatula
Source: PlantRegMap (part 3 of 5)
Method: promoter scan with the factor's binding motif, no further support

Genes with the motif in their promoter, continued:
OGLUM04G07560, OGLUM04G07640, OGLUM04G07680, OGLUM04G07690, OGLUM04G07720, OGLUM04G07760, OGLUM04G07770, OGLUM04G07780, OGLUM04G07800, OGLUM04G07810, OGLUM04G07850, OGLUM04G07900, OGLUM04G07930, OGLUM04G08060, OGLUM04G08100, OGLUM04G08110, OGLUM04G08140, OGLUM04G08210, OGLUM04G08240, OGLUM04G08250, OGLUM04G08300, OGLUM04G08310, OGLUM04G08380, OGLUM04G08430, OGLUM04G08480,
OGLUM04G08490, OGLUM04G08510, OGLUM04G08520, OGLUM04G08530, OGLUM04G08660, OGLUM04G08760, OGLUM04G08780, OGLUM04G08840, OGLUM04G08860, OGLUM04G09020, OGLUM04G09110, OGLUM04G09120, OGLUM04G09200, OGLUM04G09230, OGLUM04G09240, OGLUM04G09310, OGLUM04G09320, OGLUM04G09330, OGLUM04G09350, OGLUM04G09380, OGLUM04G09390, OGLUM04G09420, OGLUM04G09520, OGLUM04G09630, OGLUM04G09640,
OGLUM04G09690, OGLUM04G09740, OGLUM04G09780, OGLUM04G09810, OGLUM04G09890, OGLUM04G09900, OGLUM04G09920, OGLUM04G09960, OGLUM04G10000, OGLUM04G10030, OGLUM04G10050, OGLUM04G10080, OGLUM04G10180, OGLUM04G10210, OGLUM04G10220, OGLUM04G10260, OGLUM04G10310, OGLUM04G10330, OGLUM04G10360, OGLUM04G10380, OGLUM04G10390, OGLUM04G10450, OGLUM04G10480, OGLUM04G10490, OGLUM04G10510,
OGLUM04G10520, OGLUM04G10540, OGLUM04G10610, OGLUM04G10620, OGLUM04G10670, OGLUM04G10710, OGLUM04G10810, OGLUM04G10820, OGLUM04G10860, OGLUM04G10880, OGLUM04G10920, OGLUM04G10930, OGLUM04G10990, OGLUM04G11080, OGLUM04G11110, OGLUM04G11120, OGLUM04G11160, OGLUM04G11200, OGLUM04G11210, OGLUM04G11220, OGLUM04G11230, OGLUM04G11240, OGLUM04G11260, OGLUM04G11270, OGLUM04G11280,
OGLUM04G11350, OGLUM04G11360, OGLUM04G11380, OGLUM04G11430, OGLUM04G11440, OGLUM04G11490, OGLUM04G11560, OGLUM04G11620, OGLUM04G11630, OGLUM04G11670, OGLUM04G11710, OGLUM04G11740, OGLUM04G11760, OGLUM04G11800, OGLUM04G11810, OGLUM04G11900, OGLUM04G11910, OGLUM04G11940, OGLUM04G11990, OGLUM04G12270, OGLUM04G12290, OGLUM04G12430, OGLUM04G12600, OGLUM04G12610, OGLUM04G12620,
OGLUM04G12630, OGLUM04G12640, OGLUM04G12700, OGLUM04G12730, OGLUM04G12740, OGLUM04G12790, OGLUM04G12850, OGLUM04G12880, OGLUM04G13000, OGLUM04G13020, OGLUM04G13030, OGLUM04G13050, OGLUM04G13100, OGLUM04G13110, OGLUM04G13120, OGLUM04G13140, OGLUM04G13230, OGLUM04G13260, OGLUM04G13350, OGLUM04G13360, OGLUM04G13370, OGLUM04G13390, OGLUM04G13460, OGLUM04G13500, OGLUM04G13560,
OGLUM04G13590, OGLUM04G13600, OGLUM04G13610, OGLUM04G13630, OGLUM04G13670, OGLUM04G13740, OGLUM04G13760, OGLUM04G13780, OGLUM04G13820, OGLUM04G13830, OGLUM04G13930, OGLUM04G13960, OGLUM04G13970, OGLUM04G14000, OGLUM04G14040, OGLUM04G14050, OGLUM04G14070, OGLUM04G14080, OGLUM04G14090, OGLUM04G14100, OGLUM04G14120, OGLUM04G14160, OGLUM04G14230, OGLUM04G14350, OGLUM04G14380,
OGLUM04G14410, OGLUM04G14450, OGLUM04G14470, OGLUM04G14560, OGLUM04G14640, OGLUM04G14650, OGLUM04G14660, OGLUM04G14730, OGLUM04G14750, OGLUM04G14760, OGLUM04G14770, OGLUM04G14810, OGLUM04G14850, OGLUM04G14980, OGLUM04G15010, OGLUM04G15030, OGLUM04G15060, OGLUM04G15130, OGLUM04G15150, OGLUM04G15160, OGLUM04G15240, OGLUM04G15290, OGLUM04G15310, OGLUM04G15350, OGLUM04G15360,
OGLUM04G15370, OGLUM04G15450, OGLUM04G15510, OGLUM04G15540, OGLUM04G15620, OGLUM04G15740, OGLUM04G15870, OGLUM04G15880, OGLUM04G15890, OGLUM04G15920, OGLUM04G15960, OGLUM04G16010, OGLUM04G16030, OGLUM04G16040, OGLUM04G16060, OGLUM04G16090, OGLUM04G16120, OGLUM04G16140, OGLUM04G16170, OGLUM04G16200, OGLUM04G16220, OGLUM04G16330, OGLUM04G16390, OGLUM04G16400, OGLUM04G16440,
OGLUM04G16460, OGLUM04G16470, OGLUM04G16540, OGLUM04G16550, OGLUM04G16640, OGLUM04G16710, OGLUM04G16720, OGLUM04G16740, OGLUM04G16750, OGLUM04G16770, OGLUM04G16780, OGLUM04G16810, OGLUM04G16820, OGLUM04G16850, OGLUM04G16870, OGLUM04G16880, OGLUM04G16890, OGLUM04G16960, OGLUM04G16970, OGLUM04G17010, OGLUM04G17020, OGLUM04G17060, OGLUM04G17070, OGLUM04G17230, OGLUM04G17310,
OGLUM04G17350, OGLUM04G17400, OGLUM04G17420, OGLUM04G17460, OGLUM04G17480, OGLUM04G17490, OGLUM04G17610, OGLUM04G17660, OGLUM04G17810, OGLUM04G17820, OGLUM04G17930, OGLUM04G17970, OGLUM04G17990, OGLUM04G18050, OGLUM04G18150, OGLUM04G18170, OGLUM04G18190, OGLUM04G18220, OGLUM04G18230, OGLUM04G18250, OGLUM04G18290, OGLUM04G18320, OGLUM04G18350, OGLUM04G18360, OGLUM04G18380,
OGLUM04G18390, OGLUM04G18420, OGLUM04G18450, OGLUM04G18470, OGLUM04G18490, OGLUM04G18500, OGLUM04G18650, OGLUM04G18690, OGLUM04G18820, OGLUM04G18860, OGLUM04G18870, OGLUM04G18890, OGLUM04G19040, OGLUM04G19070, OGLUM04G19090, OGLUM04G19110, OGLUM04G19130, OGLUM04G19210, OGLUM04G19260, OGLUM04G19290, OGLUM04G19310, OGLUM04G19330, OGLUM04G19340, OGLUM04G19450, OGLUM04G19470,
OGLUM04G19490, OGLUM04G19540, OGLUM04G19630, OGLUM04G19640, OGLUM04G19680, OGLUM04G19840, OGLUM04G19930, OGLUM04G20040, OGLUM04G20050, OGLUM04G20060, OGLUM04G20140, OGLUM04G20250, OGLUM04G20300, OGLUM04G20360, OGLUM04G20490, OGLUM04G20500, OGLUM04G20540, OGLUM04G20550, OGLUM04G20600, OGLUM04G20660, OGLUM04G20710, OGLUM04G20720, OGLUM04G20790, OGLUM04G20810, OGLUM04G20890,
OGLUM04G20900, OGLUM04G20930, OGLUM04G20940, OGLUM04G20970, OGLUM04G21230, OGLUM04G21310, OGLUM04G21320, OGLUM04G21410, OGLUM04G21520, OGLUM04G21540, OGLUM04G21650, OGLUM04G21720, OGLUM04G21730, OGLUM04G21740, OGLUM04G21760, OGLUM04G21770, OGLUM04G21780, OGLUM04G21810, OGLUM04G21880, OGLUM04G21890, OGLUM04G21900, OGLUM04G21910, OGLUM04G21970, OGLUM04G22000, OGLUM04G22020,
OGLUM04G22120, OGLUM04G22240, OGLUM04G22250, OGLUM04G22350, OGLUM04G22360, OGLUM04G22420, OGLUM04G22430, OGLUM04G22490, OGLUM04G22500, OGLUM04G22550, OGLUM04G22590, OGLUM04G22630, OGLUM04G22640, OGLUM04G22780, OGLUM04G23030, OGLUM04G23040, OGLUM04G23050, OGLUM04G23070, OGLUM04G23090, OGLUM04G23150, OGLUM04G23250, OGLUM04G23270, OGLUM04G23300, OGLUM04G23350, OGLUM04G23380,
OGLUM04G23410, OGLUM04G23420, OGLUM04G23520, OGLUM04G23630, OGLUM04G23680, OGLUM04G23700, OGLUM04G23740, OGLUM04G23750, OGLUM04G23830, OGLUM04G23960, OGLUM04G23970, OGLUM04G24020, OGLUM04G24070, OGLUM04G24140, OGLUM04G24150, OGLUM04G24270, OGLUM04G24360, OGLUM04G24370, OGLUM04G24430, OGLUM04G24450, OGLUM04G24460, OGLUM04G24550, OGLUM04G24560, OGLUM04G24600, OGLUM04G24640,
OGLUM04G24680, OGLUM04G24690, OGLUM04G24710, OGLUM04G24730, OGLUM04G24750, OGLUM04G24920, OGLUM04G24960, OGLUM04G25000, OGLUM04G25170, OGLUM04G25180, OGLUM04G25200, OGLUM04G25220, OGLUM04G25280, OGLUM04G25310, OGLUM04G25330, OGLUM04G25360, OGLUM04G25410, OGLUM04G25420, OGLUM04G25440, OGLUM04G25710, OGLUM04G25800, OGLUM04G25810, OGLUM04G25830, OGLUM04G25840, OGLUM04G25850,
OGLUM04G25870, OGLUM04G25920, OGLUM04G25970, OGLUM04G26020, OGLUM04G26050, OGLUM04G26070, OGLUM04G26080, OGLUM04G26230, OGLUM04G26240, OGLUM04G26250, OGLUM04G26300, OGLUM04G26390, OGLUM04G26430, OGLUM04G26460, OGLUM04G26490, OGLUM04G26510, OGLUM04G26520, OGLUM04G26570, OGLUM04G26580, OGLUM04G26610, OGLUM04G26650, OGLUM04G26700, OGLUM04G26840, OGLUM04G26880, OGLUM04G26890,
OGLUM04G26960, OGLUM04G26990, OGLUM04G27000, OGLUM04G27040, OGLUM04G27050, OGLUM04G27060, OGLUM04G27130, OGLUM04G27170, OGLUM04G27200, OGLUM04G27220, OGLUM04G27250, OGLUM04G27330, OGLUM04G27370, OGLUM04G27420, OGLUM04G27480, OGLUM04G27490, OGLUM04G27520, OGLUM04G27550, OGLUM04G27620, OGLUM04G27730, OGLUM04G27770, OGLUM04G27930, OGLUM04G28000, OGLUM04G28020, OGLUM04G28060,
OGLUM04G28080, OGLUM04G28150, OGLUM04G28160, OGLUM04G28230, OGLUM04G28250, OGLUM04G28260, OGLUM04G28280, OGLUM04G28290, OGLUM04G28300, OGLUM04G28310, OGLUM04G28340, OGLUM04G28380, OGLUM04G28410, OGLUM04G28470, OGLUM04G28630, OGLUM04G28650, OGLUM04G28680, OGLUM04G28700, OGLUM04G28750, OGLUM04G28800, OGLUM04G28810, OGLUM04G28850, OGLUM04G28880, OGLUM04G28890, OGLUM04G28950,
OGLUM04G28960, OGLUM04G28970, OGLUM04G29000, OGLUM04G29020, OGLUM04G29040, OGLUM04G29060, OGLUM04G29160, OGLUM04G29180, OGLUM04G29190, OGLUM04G29220, OGLUM04G29230, OGLUM04G29250, OGLUM04G29260, OGLUM04G29270, OGLUM04G29290, OGLUM04G29300, OGLUM04G29330, OGLUM04G29390, OGLUM04G29410, OGLUM04G29440, OGLUM04G29460, OGLUM04G29480, OGLUM04G29510, OGLUM04G29590, OGLUM04G29620,
OGLUM04G29660, OGLUM04G29730, OGLUM04G29740, OGLUM04G29750, OGLUM04G29800, OGLUM04G29840, OGLUM04G29850, OGLUM04G29860, OGLUM04G29890, OGLUM04G29960, OGLUM04G30090, OGLUM04G30120, OGLUM04G30130, OGLUM04G30140, OGLUM04G30220, OGLUM04G30250, OGLUM04G30260, OGLUM04G30270, OGLUM04G30290, OGLUM04G30300, OGLUM04G30350, OGLUM04G30420, OGLUM04G30470, OGLUM04G30510, OGLUM04G30530,
OGLUM04G30550, OGLUM04G30570, OGLUM04G30600, OGLUM04G30730, OGLUM04G30840, OGLUM04G30900, OGLUM04G30910, OGLUM05G00050, OGLUM05G00140, OGLUM05G00170, OGLUM05G00180, OGLUM05G00290, OGLUM05G00300, OGLUM05G00350, OGLUM05G00390, OGLUM05G00430, OGLUM05G00680, OGLUM05G00690, OGLUM05G00700, OGLUM05G00720, OGLUM05G00730, OGLUM05G00740, OGLUM05G00750, OGLUM05G00760, OGLUM05G00800,
OGLUM05G00830, OGLUM05G00880, OGLUM05G00910, OGLUM05G01000, OGLUM05G01010, OGLUM05G01020, OGLUM05G01030, OGLUM05G01070, OGLUM05G01080, OGLUM05G01110, OGLUM05G01120, OGLUM05G01160, OGLUM05G01200, OGLUM05G01210, OGLUM05G01230, OGLUM05G01250, OGLUM05G01290, OGLUM05G01310, OGLUM05G01410, OGLUM05G01440, OGLUM05G01530, OGLUM05G01550, OGLUM05G01560, OGLUM05G01610, OGLUM05G01620,
OGLUM05G01640, OGLUM05G01700, OGLUM05G01730, OGLUM05G01820, OGLUM05G01830, OGLUM05G01860, OGLUM05G01900, OGLUM05G01910, OGLUM05G01950, OGLUM05G02000, OGLUM05G02060, OGLUM05G02100, OGLUM05G02130, OGLUM05G02160, OGLUM05G02220, OGLUM05G02240, OGLUM05G02250, OGLUM05G02320, OGLUM05G02350, OGLUM05G02360, OGLUM05G02600, OGLUM05G02610, OGLUM05G02700, OGLUM05G02830, OGLUM05G02880,
OGLUM05G02980, OGLUM05G02990, OGLUM05G03000, OGLUM05G03010, OGLUM05G03020, OGLUM05G03030, OGLUM05G03050, OGLUM05G03070, OGLUM05G03080, OGLUM05G03150, OGLUM05G03160, OGLUM05G03200, OGLUM05G03220, OGLUM05G03250, OGLUM05G03260, OGLUM05G03270, OGLUM05G03380, OGLUM05G03410, OGLUM05G03440, OGLUM05G03480, OGLUM05G03490, OGLUM05G03500, OGLUM05G03520, OGLUM05G03550, OGLUM05G03570,
OGLUM05G03580, OGLUM05G03590, OGLUM05G03600, OGLUM05G03610, OGLUM05G03630, OGLUM05G03650, OGLUM05G03670, OGLUM05G03680, OGLUM05G03690, OGLUM05G03710, OGLUM05G03720, OGLUM05G03760, OGLUM05G03800, OGLUM05G03860, OGLUM05G03930, OGLUM05G03950, OGLUM05G03970, OGLUM05G03990, OGLUM05G04010, OGLUM05G04020, OGLUM05G04040, OGLUM05G04070, OGLUM05G04130, OGLUM05G04140, OGLUM05G04210,
OGLUM05G04270, OGLUM05G04280, OGLUM05G04310, OGLUM05G04320, OGLUM05G04410, OGLUM05G04450, OGLUM05G04460, OGLUM05G04580, OGLUM05G04590, OGLUM05G04600, OGLUM05G04640, OGLUM05G04690, OGLUM05G04700, OGLUM05G04710, OGLUM05G04770, OGLUM05G04830, OGLUM05G04840, OGLUM05G04850, OGLUM05G04890, OGLUM05G04900, OGLUM05G04910, OGLUM05G04920, OGLUM05G04950, OGLUM05G05010, OGLUM05G05190,
OGLUM05G05210, OGLUM05G05220, OGLUM05G05240, OGLUM05G05250, OGLUM05G05300, OGLUM05G05330, OGLUM05G05360, OGLUM05G05370, OGLUM05G05380, OGLUM05G05420, OGLUM05G05430, OGLUM05G05450, OGLUM05G05470, OGLUM05G05480, OGLUM05G05510, OGLUM05G05650, OGLUM05G05690, OGLUM05G05700, OGLUM05G05790, OGLUM05G05860, OGLUM05G05920, OGLUM05G05960, OGLUM05G05970, OGLUM05G06000, OGLUM05G06020,
OGLUM05G06030, OGLUM05G06040, OGLUM05G06070, OGLUM05G06090, OGLUM05G06130, OGLUM05G06140, OGLUM05G06160, OGLUM05G06230, OGLUM05G06240, OGLUM05G06270, OGLUM05G06290, OGLUM05G06340, OGLUM05G06360, OGLUM05G06380, OGLUM05G06490, OGLUM05G06530, OGLUM05G06550, OGLUM05G06560, OGLUM05G06670, OGLUM05G06680, OGLUM05G06710, OGLUM05G06720, OGLUM05G06740, OGLUM05G06760, OGLUM05G06770,
OGLUM05G06820, OGLUM05G06850, OGLUM05G06860, OGLUM05G06890, OGLUM05G06990, OGLUM05G07000, OGLUM05G07080, OGLUM05G07140, OGLUM05G07180, OGLUM05G07210, OGLUM05G07220, OGLUM05G07240, OGLUM05G07270, OGLUM05G07280, OGLUM05G07290, OGLUM05G07320, OGLUM05G07390, OGLUM05G07400, OGLUM05G07450, OGLUM05G07550, OGLUM05G07640, OGLUM05G07680, OGLUM05G07710, OGLUM05G07800, OGLUM05G07870,
OGLUM05G07880, OGLUM05G07890, OGLUM05G07920, OGLUM05G08000, OGLUM05G08020, OGLUM05G08050, OGLUM05G08060, OGLUM05G08080, OGLUM05G08150, OGLUM05G08260, OGLUM05G08280, OGLUM05G08390, OGLUM05G08420, OGLUM05G08440, OGLUM05G08490, OGLUM05G08500, OGLUM05G08510, OGLUM05G08520, OGLUM05G08530, OGLUM05G08640, OGLUM05G08650, OGLUM05G08710, OGLUM05G08740, OGLUM05G08750, OGLUM05G08880,
OGLUM05G08900, OGLUM05G08950, OGLUM05G09000, OGLUM05G09200, OGLUM05G09210, OGLUM05G09260, OGLUM05G09270, OGLUM05G09290, OGLUM05G09350, OGLUM05G09360, OGLUM05G09380, OGLUM05G09440, OGLUM05G09500, OGLUM05G09600, OGLUM05G09650, OGLUM05G09660, OGLUM05G09820, OGLUM05G09830, OGLUM05G09870, OGLUM05G09970, OGLUM05G10050, OGLUM05G10070, OGLUM05G10080, OGLUM05G10210, OGLUM05G10250,
OGLUM05G10290, OGLUM05G10320, OGLUM05G10380, OGLUM05G10410, OGLUM05G10490, OGLUM05G10550, OGLUM05G10560, OGLUM05G10600, OGLUM05G10640, OGLUM05G10730, OGLUM05G10770, OGLUM05G10780, OGLUM05G10800, OGLUM05G10820, OGLUM05G10850, OGLUM05G10950, OGLUM05G10970, OGLUM05G11050, OGLUM05G11080, OGLUM05G11090, OGLUM05G11110, OGLUM05G11120, OGLUM05G11270, OGLUM05G11300, OGLUM05G11410,
OGLUM05G11430, OGLUM05G11460, OGLUM05G11660, OGLUM05G11670, OGLUM05G11710, OGLUM05G11770, OGLUM05G11810, OGLUM05G11840, OGLUM05G11860, OGLUM05G11880, OGLUM05G12010, OGLUM05G12090, OGLUM05G12100, OGLUM05G12130, OGLUM05G12180, OGLUM05G12200, OGLUM05G12210, OGLUM05G12380, OGLUM05G12400, OGLUM05G12410, OGLUM05G12420, OGLUM05G12440, OGLUM05G12510, OGLUM05G12540, OGLUM05G12570,
OGLUM05G12590, OGLUM05G12610, OGLUM05G12640, OGLUM05G12650, OGLUM05G12670, OGLUM05G12680, OGLUM05G12750, OGLUM05G12770, OGLUM05G12780, OGLUM05G12850, OGLUM05G12920, OGLUM05G12940, OGLUM05G13040, OGLUM05G13110, OGLUM05G13150, OGLUM05G13200, OGLUM05G13330, OGLUM05G13390, OGLUM05G13470, OGLUM05G13480, OGLUM05G13550, OGLUM05G13590, OGLUM05G13600, OGLUM05G13610, OGLUM05G13620,
OGLUM05G13660, OGLUM05G13700, OGLUM05G13710, OGLUM05G13760, OGLUM05G13780, OGLUM05G13800, OGLUM05G13810, OGLUM05G13860, OGLUM05G13870, OGLUM05G13880, OGLUM05G13890, OGLUM05G13900, OGLUM05G13910, OGLUM05G13970, OGLUM05G13990, OGLUM05G14010, OGLUM05G14080, OGLUM05G14100, OGLUM05G14120, OGLUM05G14130, OGLUM05G14140, OGLUM05G14150, OGLUM05G14160, OGLUM05G14170, OGLUM05G14240,
OGLUM05G14260, OGLUM05G14290, OGLUM05G14320, OGLUM05G14330, OGLUM05G14360, OGLUM05G14380, OGLUM05G14410, OGLUM05G14440, OGLUM05G14460, OGLUM05G14470, OGLUM05G14490, OGLUM05G14510, OGLUM05G14580, OGLUM05G14640, OGLUM05G14670, OGLUM05G14680, OGLUM05G14690, OGLUM05G14710, OGLUM05G14830, OGLUM05G14900, OGLUM05G14910, OGLUM05G14960, OGLUM05G15000, OGLUM05G15040, OGLUM05G15050,
OGLUM05G15120, OGLUM05G15210, OGLUM05G15310, OGLUM05G15350, OGLUM05G15420, OGLUM05G15430, OGLUM05G15440, OGLUM05G15550, OGLUM05G15590, OGLUM05G15630, OGLUM05G15700, OGLUM05G15720, OGLUM05G15730, OGLUM05G15750, OGLUM05G15770, OGLUM05G15810, OGLUM05G15830, OGLUM05G15900, OGLUM05G15940, OGLUM05G15960, OGLUM05G15990, OGLUM05G16000, OGLUM05G16050, OGLUM05G16140, OGLUM05G16230,
OGLUM05G16260, OGLUM05G16290, OGLUM05G16360, OGLUM05G16440, OGLUM05G16450, OGLUM05G16560, OGLUM05G16590, OGLUM05G16620, OGLUM05G16630, OGLUM05G16710, OGLUM05G16770, OGLUM05G16780, OGLUM05G16790, OGLUM05G16820, OGLUM05G16860, OGLUM05G16920, OGLUM05G16930, OGLUM05G16960, OGLUM05G16970, OGLUM05G16980, OGLUM05G17000, OGLUM05G17010, OGLUM05G17020, OGLUM05G17060, OGLUM05G17070,
OGLUM05G17080, OGLUM05G17220, OGLUM05G17230, OGLUM05G17240, OGLUM05G17280, OGLUM05G17390, OGLUM05G17430, OGLUM05G17490, OGLUM05G17590, OGLUM05G17680, OGLUM05G17730, OGLUM05G17770, OGLUM05G17800, OGLUM05G17830, OGLUM05G17890, OGLUM05G17940, OGLUM05G17950, OGLUM05G17990, OGLUM05G18000, OGLUM05G18020, OGLUM05G18100, OGLUM05G18140, OGLUM05G18170, OGLUM05G18280, OGLUM05G18300,
OGLUM05G18390, OGLUM05G18430, OGLUM05G18450, OGLUM05G18460, OGLUM05G18470, OGLUM05G18490, OGLUM05G18500, OGLUM05G18520, OGLUM05G18560, OGLUM05G18580, OGLUM05G18610, OGLUM05G18630, OGLUM05G18650, OGLUM05G18710, OGLUM05G18750, OGLUM05G18760, OGLUM05G18800, OGLUM05G18880, OGLUM05G18940, OGLUM05G18950, OGLUM05G18960, OGLUM05G18990, OGLUM05G19090, OGLUM05G19110, OGLUM05G19130,
OGLUM05G19180, OGLUM05G19190, OGLUM05G19200, OGLUM05G19210, OGLUM05G19270, OGLUM05G19340, OGLUM05G19450, OGLUM05G19480, OGLUM05G19500, OGLUM05G19540, OGLUM05G19550, OGLUM05G19590, OGLUM05G19600, OGLUM05G19640, OGLUM05G19660, OGLUM05G19670, OGLUM05G19750, OGLUM05G19760, OGLUM05G19790, OGLUM05G19820, OGLUM05G19880, OGLUM05G19940, OGLUM05G20170, OGLUM05G20180, OGLUM05G20280,
OGLUM05G20300, OGLUM05G20310, OGLUM05G20380, OGLUM05G20420, OGLUM05G20440, OGLUM05G20520, OGLUM05G20540, OGLUM05G20600, OGLUM05G20640, OGLUM05G20710, OGLUM05G20770, OGLUM05G20910, OGLUM05G20930, OGLUM05G20950, OGLUM05G20970, OGLUM05G21000, OGLUM05G21020, OGLUM05G21040, OGLUM05G21050, OGLUM05G21090, OGLUM05G21220, OGLUM05G21280, OGLUM05G21360, OGLUM05G21370, OGLUM05G21380,
OGLUM05G21390, OGLUM05G21430, OGLUM05G21450, OGLUM05G21480, OGLUM05G21490, OGLUM05G21500, OGLUM05G21590, OGLUM05G21660, OGLUM05G21700, OGLUM05G21720, OGLUM05G21810, OGLUM05G21820, OGLUM05G21830, OGLUM05G21880, OGLUM05G21890, OGLUM05G21900, OGLUM05G21930, OGLUM05G21940, OGLUM05G21970, OGLUM05G22000, OGLUM05G22020, OGLUM05G22040, OGLUM05G22100, OGLUM05G22130, OGLUM05G22210,
OGLUM05G22220, OGLUM05G22250, OGLUM05G22260, OGLUM05G22290, OGLUM05G22400, OGLUM05G22450, OGLUM05G22560, OGLUM05G22600, OGLUM05G22610, OGLUM05G22620, OGLUM05G22630, OGLUM05G22680, OGLUM05G22750, OGLUM05G22760, OGLUM05G22770, OGLUM05G22780, OGLUM05G22820, OGLUM05G22830, OGLUM05G22840, OGLUM05G22850, OGLUM05G22870, OGLUM05G22970, OGLUM05G22980, OGLUM05G23000, OGLUM05G23010,
OGLUM05G23040, OGLUM05G23070, OGLUM05G23080, OGLUM05G23110, OGLUM05G23130, OGLUM05G23160, OGLUM05G23170, OGLUM05G23180, OGLUM05G23190, OGLUM05G23350, OGLUM05G23370, OGLUM05G23380, OGLUM05G23410, OGLUM05G23510, OGLUM05G23530, OGLUM05G23560, OGLUM05G23570, OGLUM05G23660, OGLUM05G23670, OGLUM05G23740, OGLUM05G23830, OGLUM05G23840, OGLUM05G23870, OGLUM05G23910, OGLUM05G23930,
OGLUM05G24010, OGLUM05G24020, OGLUM05G24030, OGLUM05G24100, OGLUM05G24150, OGLUM05G24160, OGLUM05G24260, OGLUM05G24270, OGLUM05G24300, OGLUM05G24430, OGLUM05G24600, OGLUM05G24650, OGLUM05G24670, OGLUM05G24760, OGLUM05G24810, OGLUM05G24820, OGLUM05G24900, OGLUM05G24920, OGLUM05G24950, OGLUM05G24970, OGLUM05G24980, OGLUM05G25010, OGLUM05G25020, OGLUM05G25030, OGLUM05G25040,
OGLUM05G25090, OGLUM05G25100, OGLUM05G25120, OGLUM05G25210, OGLUM05G25270, OGLUM05G25280, OGLUM05G25290, OGLUM05G25350, OGLUM05G25360, OGLUM05G25540, OGLUM05G25560, OGLUM05G25650, OGLUM05G25660, OGLUM05G25670, OGLUM05G25790, OGLUM05G25830, OGLUM05G25840, OGLUM05G25920, OGLUM05G25950, OGLUM05G26040, OGLUM05G26080, OGLUM05G26090, OGLUM05G26190, OGLUM05G26220, OGLUM05G26230,
OGLUM05G26240, OGLUM05G26280, OGLUM05G26300, OGLUM05G26310, OGLUM05G26330, OGLUM05G26350, OGLUM05G26370, OGLUM05G26400, OGLUM05G26420, OGLUM05G26450, OGLUM05G26460, OGLUM05G26510, OGLUM05G26520, OGLUM05G26560, OGLUM05G26610, OGLUM05G26640, OGLUM05G26650, OGLUM05G26670, OGLUM05G26700, OGLUM05G26720, OGLUM05G26770, OGLUM05G26850, OGLUM05G26860, OGLUM05G26910, OGLUM05G26940,
OGLUM05G26980, OGLUM05G27010, OGLUM05G27030, OGLUM05G27060, OGLUM05G27070, OGLUM05G27080, OGLUM05G27120, OGLUM05G27140, OGLUM05G27150, OGLUM05G27210, OGLUM05G27260, OGLUM05G27330, OGLUM05G27410, OGLUM05G27440, OGLUM05G27450, OGLUM05G27460, OGLUM05G27470, OGLUM05G27480, OGLUM05G27550, OGLUM05G27570, OGLUM05G27620, OGLUM05G27640, OGLUM05G27670, OGLUM05G27720, OGLUM05G27770,
OGLUM05G27780, OGLUM05G27810, OGLUM05G27820, OGLUM05G27830, OGLUM05G27840, OGLUM05G27870, OGLUM05G27880, OGLUM05G27990, OGLUM05G28080, OGLUM05G28150, OGLUM05G28200, OGLUM05G28230, OGLUM05G28270, OGLUM05G28300, OGLUM05G28410, OGLUM05G28450, OGLUM05G28460, OGLUM05G28470, OGLUM05G28500, OGLUM05G28530, OGLUM05G28570, OGLUM05G28610, OGLUM05G28680, OGLUM05G28710, OGLUM05G28800,
OGLUM05G28840, OGLUM05G28900, OGLUM05G28940, OGLUM05G28960, OGLUM05G28980, OGLUM05G29060, OGLUM05G29070, OGLUM05G29090, OGLUM05G29190, OGLUM05G29240, OGLUM05G29260, OGLUM05G29290, OGLUM05G29370, OGLUM05G29380, OGLUM05G29420, OGLUM05G29430, OGLUM05G29440, OGLUM05G29450, OGLUM05G29500, OGLUM05G29510, OGLUM05G29570, OGLUM05G29580, OGLUM05G29620, OGLUM05G29640, OGLUM05G29670,
OGLUM05G29690, OGLUM05G29700, OGLUM06G00020, OGLUM06G00120, OGLUM06G00150, OGLUM06G00160, OGLUM06G00190, OGLUM06G00200, OGLUM06G00290, OGLUM06G00320, OGLUM06G00430, OGLUM06G00440, OGLUM06G00460, OGLUM06G00490, OGLUM06G00510, OGLUM06G00550, OGLUM06G00640, OGLUM06G00660, OGLUM06G00670, OGLUM06G00730, OGLUM06G00850, OGLUM06G00870, OGLUM06G00950, OGLUM06G00960, OGLUM06G00970,
OGLUM06G00990, OGLUM06G01000, OGLUM06G01120, OGLUM06G01170, OGLUM06G01180, OGLUM06G01230, OGLUM06G01240, OGLUM06G01340, OGLUM06G01360, OGLUM06G01370, OGLUM06G01420, OGLUM06G01440, OGLUM06G01550, OGLUM06G01560, OGLUM06G01590, OGLUM06G01670, OGLUM06G01730, OGLUM06G01770, OGLUM06G01870, OGLUM06G01900, OGLUM06G01950, OGLUM06G02010, OGLUM06G02080, OGLUM06G02100, OGLUM06G02110,
OGLUM06G02200, OGLUM06G02210, OGLUM06G02230, OGLUM06G02390, OGLUM06G02440, OGLUM06G02480, OGLUM06G02490, OGLUM06G02500, OGLUM06G02580, OGLUM06G02630, OGLUM06G02640, OGLUM06G02650, OGLUM06G02750, OGLUM06G02770, OGLUM06G02780, OGLUM06G02830, OGLUM06G02920, OGLUM06G02930, OGLUM06G03080, OGLUM06G03200, OGLUM06G03210, OGLUM06G03230, OGLUM06G03370, OGLUM06G03450, OGLUM06G03460,
OGLUM06G03490, OGLUM06G03510, OGLUM06G03560, OGLUM06G03570, OGLUM06G03580, OGLUM06G03620, OGLUM06G03650, OGLUM06G03670, OGLUM06G03690, OGLUM06G03730, OGLUM06G03750, OGLUM06G03790, OGLUM06G03800, OGLUM06G03900, OGLUM06G03970, OGLUM06G04040, OGLUM06G04070, OGLUM06G04080, OGLUM06G04120, OGLUM06G04130, OGLUM06G04160, OGLUM06G04270, OGLUM06G04280, OGLUM06G04340, OGLUM06G04390,
OGLUM06G04420, OGLUM06G04440, OGLUM06G04520, OGLUM06G04560, OGLUM06G04590, OGLUM06G04610, OGLUM06G04640, OGLUM06G04650, OGLUM06G04710, OGLUM06G04720, OGLUM06G04730, OGLUM06G04770, OGLUM06G04780, OGLUM06G04800, OGLUM06G04820, OGLUM06G04830, OGLUM06G04860, OGLUM06G04880, OGLUM06G04910, OGLUM06G04920, OGLUM06G04940, OGLUM06G04980, OGLUM06G05000, OGLUM06G05010, OGLUM06G05030,
OGLUM06G05040, OGLUM06G05060, OGLUM06G05080, OGLUM06G05090, OGLUM06G05120, OGLUM06G05130, OGLUM06G05150, OGLUM06G05170, OGLUM06G05200, OGLUM06G05230, OGLUM06G05250, OGLUM06G05280, OGLUM06G05320, OGLUM06G05440, OGLUM06G05470, OGLUM06G05480, OGLUM06G05530, OGLUM06G05590, OGLUM06G05630, OGLUM06G05640, OGLUM06G05680, OGLUM06G05690, OGLUM06G05710, OGLUM06G05720, OGLUM06G05740,
OGLUM06G05750, OGLUM06G05780, OGLUM06G05810, OGLUM06G05820, OGLUM06G05830, OGLUM06G05840, OGLUM06G05880, OGLUM06G05900, OGLUM06G05980, OGLUM06G06020, OGLUM06G06060, OGLUM06G06100, OGLUM06G06170, OGLUM06G06190, OGLUM06G06250, OGLUM06G06370, OGLUM06G06380, OGLUM06G06420, OGLUM06G06430, OGLUM06G06460, OGLUM06G06480, OGLUM06G06530, OGLUM06G06560, OGLUM06G06570, OGLUM06G06580,
OGLUM06G06620, OGLUM06G06660, OGLUM06G06690, OGLUM06G06700, OGLUM06G06710, OGLUM06G06750, OGLUM06G06870, OGLUM06G06890, OGLUM06G06920, OGLUM06G06930, OGLUM06G06940, OGLUM06G07020, OGLUM06G07080, OGLUM06G07100, OGLUM06G07160, OGLUM06G07200, OGLUM06G07280, OGLUM06G07310, OGLUM06G07390, OGLUM06G07410, OGLUM06G07430, OGLUM06G07450, OGLUM06G07600, OGLUM06G07650, OGLUM06G07670,
OGLUM06G07690, OGLUM06G07730, OGLUM06G07750, OGLUM06G07810, OGLUM06G07850, OGLUM06G07860, OGLUM06G07880, OGLUM06G07890, OGLUM06G07900, OGLUM06G07910, OGLUM06G07920, OGLUM06G07940, OGLUM06G07950, OGLUM06G08030, OGLUM06G08050, OGLUM06G08060, OGLUM06G08080, OGLUM06G08090, OGLUM06G08110, OGLUM06G08210, OGLUM06G08230, OGLUM06G08240, OGLUM06G08250, OGLUM06G08280, OGLUM06G08290,
OGLUM06G08300, OGLUM06G08310, OGLUM06G08380, OGLUM06G08410, OGLUM06G08430, OGLUM06G08440, OGLUM06G08460, OGLUM06G08470, OGLUM06G08480, OGLUM06G08490, OGLUM06G08540, OGLUM06G08580, OGLUM06G08590, OGLUM06G08610, OGLUM06G08660, OGLUM06G08680, OGLUM06G08720, OGLUM06G08750, OGLUM06G08770, OGLUM06G08830, OGLUM06G08900, OGLUM06G08920, OGLUM06G09000, OGLUM06G09010, OGLUM06G09060,
OGLUM06G09120, OGLUM06G09170, OGLUM06G09180, OGLUM06G09200, OGLUM06G09210, OGLUM06G09260, OGLUM06G09270, OGLUM06G09280, OGLUM06G09320, OGLUM06G09340, OGLUM06G09360, OGLUM06G09450, OGLUM06G09480, OGLUM06G09500, OGLUM06G09510, OGLUM06G09760, OGLUM06G09780, OGLUM06G09840, OGLUM06G09850, OGLUM06G09860, OGLUM06G09890, OGLUM06G09910, OGLUM06G09920, OGLUM06G09960, OGLUM06G09970,
OGLUM06G10060, OGLUM06G10070, OGLUM06G10080, OGLUM06G10100, OGLUM06G10140, OGLUM06G10250, OGLUM06G10260, OGLUM06G10280, OGLUM06G10300, OGLUM06G10360, OGLUM06G10370, OGLUM06G10380, OGLUM06G10420, OGLUM06G10430, OGLUM06G10440, OGLUM06G10450, OGLUM06G10530, OGLUM06G10550, OGLUM06G10580, OGLUM06G10650, OGLUM06G10660, OGLUM06G10670, OGLUM06G10740, OGLUM06G10780, OGLUM06G10810,
OGLUM06G10830, OGLUM06G10860, OGLUM06G10890, OGLUM06G10940, OGLUM06G10950, OGLUM06G10960, OGLUM06G10970, OGLUM06G11000, OGLUM06G11040, OGLUM06G11110, OGLUM06G11220, OGLUM06G11230, OGLUM06G11380, OGLUM06G11400, OGLUM06G11450, OGLUM06G11460, OGLUM06G11470, OGLUM06G11570, OGLUM06G11740, OGLUM06G11750, OGLUM06G11760, OGLUM06G11780, OGLUM06G11800, OGLUM06G11840, OGLUM06G11860,
OGLUM06G11890, OGLUM06G11900, OGLUM06G11910, OGLUM06G11920, OGLUM06G11970, OGLUM06G12010, OGLUM06G12040, OGLUM06G12050, OGLUM06G12190, OGLUM06G12210, OGLUM06G12230, OGLUM06G12250, OGLUM06G12280, OGLUM06G12290, OGLUM06G12360, OGLUM06G12450, OGLUM06G12520, OGLUM06G12540, OGLUM06G12610, OGLUM06G12640, OGLUM06G12650, OGLUM06G12720, OGLUM06G12780, OGLUM06G12790, OGLUM06G12870,
OGLUM06G12880, OGLUM06G12980, OGLUM06G13030, OGLUM06G13090, OGLUM06G13120, OGLUM06G13230, OGLUM06G13240, OGLUM06G13530, OGLUM06G13570, OGLUM06G13580, OGLUM06G13600, OGLUM06G13610, OGLUM06G13630, OGLUM06G13660, OGLUM06G13700, OGLUM06G13730, OGLUM06G13800, OGLUM06G13830, OGLUM06G13850, OGLUM06G13890, OGLUM06G13930, OGLUM06G13940, OGLUM06G13960, OGLUM06G13980, OGLUM06G14010,
OGLUM06G14020, OGLUM06G14050, OGLUM06G14060, OGLUM06G14080, OGLUM06G14140, OGLUM06G14150, OGLUM06G14160, OGLUM06G14180, OGLUM06G14240, OGLUM06G14290, OGLUM06G14300, OGLUM06G14380, OGLUM06G14540, OGLUM06G14570, OGLUM06G14700, OGLUM06G14750, OGLUM06G14810, OGLUM06G14930, OGLUM06G14990, OGLUM06G15110, OGLUM06G15240, OGLUM06G15250, OGLUM06G15290, OGLUM06G15340, OGLUM06G15350,
OGLUM06G15420, OGLUM06G15430, OGLUM06G15440, OGLUM06G15470, OGLUM06G15560, OGLUM06G15610, OGLUM06G15680, OGLUM06G15730, OGLUM06G15760, OGLUM06G16170, OGLUM06G16180, OGLUM06G16210, OGLUM06G16230, OGLUM06G16300, OGLUM06G16370, OGLUM06G16390, OGLUM06G16420, OGLUM06G16480, OGLUM06G16700, OGLUM06G16810, OGLUM06G16820, OGLUM06G16840, OGLUM06G16860, OGLUM06G16880, OGLUM06G16960,
OGLUM06G17160, OGLUM06G17180, OGLUM06G17230, OGLUM06G17270, OGLUM06G17280, OGLUM06G17300, OGLUM06G17330, OGLUM06G17350, OGLUM06G17360, OGLUM06G17380, OGLUM06G17430, OGLUM06G17480, OGLUM06G17490, OGLUM06G17590, OGLUM06G17640, OGLUM06G17750, OGLUM06G17810, OGLUM06G17850, OGLUM06G17870, OGLUM06G17900, OGLUM06G17950, OGLUM06G18000, OGLUM06G18050, OGLUM06G18240, OGLUM06G18270,
OGLUM06G18280, OGLUM06G18290, OGLUM06G18300, OGLUM06G18320, OGLUM06G18330, OGLUM06G18350, OGLUM06G18430, OGLUM06G18470, OGLUM06G18490, OGLUM06G18520, OGLUM06G18530, OGLUM06G18540, OGLUM06G18570, OGLUM06G18640, OGLUM06G18730, OGLUM06G18940, OGLUM06G18950, OGLUM06G18960, OGLUM06G18970, OGLUM06G19120, OGLUM06G19160, OGLUM06G19280, OGLUM06G19290, OGLUM06G19300, OGLUM06G19350,
OGLUM06G19400, OGLUM06G19420, OGLUM06G19450, OGLUM06G19530, OGLUM06G19560, OGLUM06G19610, OGLUM06G19620, OGLUM06G19630, OGLUM06G19640, OGLUM06G19740, OGLUM06G19800, OGLUM06G19870, OGLUM06G19910, OGLUM06G19920, OGLUM06G19930, OGLUM06G19980, OGLUM06G20010, OGLUM06G20130, OGLUM06G20140, OGLUM06G20170, OGLUM06G20200, OGLUM06G20300, OGLUM06G20350, OGLUM06G20390, OGLUM06G20400

Regulon: OGLUM03G11430 targets
